L-homocysteine biosynthesis in Salix brachista

Class: Amino-acid biosynthesis. Proteins placed by automatic annotation (unreviewed entries).

Sub-pathway: L-homocysteine from S-adenosyl-L-homocysteine
Step 1 of 1: adenosylhomocysteinase (EC 3.13.2.1). Genes: DKX38_026844 (A0A5N5JCD8), DKX38_025185 (A0A5N5JQ68)
  S-adenosyl-L-homocysteine + H2O = L-homocysteine + adenosine [RHEA:21708]
